A KEGG organism pathway
Organism: Fictibacillus phosphorivorans (Prokaryotes > Bacteria > Bacilli > Fictibacillus)
Genes are placed on KEGG's reference pathway by orthology. The organism may not use every step.

Reaction sequence 1
Step 1: L-Glutamyl-tRNA(Glu) => (S)-4-Amino-5-oxopentanoate. L-Glutamyl-tRNA(Glu) + NADPH + H+ <=> (S)-4-Amino-5-oxopentanoate + tRNA(Glu) + NADP+ (R04109, EC 1.2.1.70). Catalysed by glutamyl-tRNA reductase: ABE65_015085.
Step 2: (S)-4-Amino-5-oxopentanoate => 5-Aminolevulinate. 5-Aminolevulinate <=> (S)-4-Amino-5-oxopentanoate (R02272, EC 5.4.3.8). Catalysed by glutamate-1-semialdehyde 2,1-aminomutase: ABE65_002630, ABE65_015060.
Step 3: 5-Aminolevulinate => Porphobilinogen. 2 5-Aminolevulinate <=> Porphobilinogen + 2 H2O (R00036, EC 4.2.1.24). Catalysed by porphobilinogen synthase: ABE65_015065.
Step 4: Porphobilinogen => Hydroxymethylbilane. 4 Porphobilinogen + H2O <=> Hydroxymethylbilane + 4 Ammonia (R00084, EC 2.5.1.61). Catalysed by hydroxymethylbilane synthase: ABE65_015075.
Step 5: Hydroxymethylbilane => Uroporphyrinogen III. Hydroxymethylbilane <=> Uroporphyrinogen III + H2O (R03165, EC 4.2.1.75). Catalysed by uroporphyrinogen-III synthase: ABE65_015070.
Step 6: Uroporphyrinogen III => Coproporphyrinogen III. Uroporphyrinogen III <=> Coproporphyrinogen III + 4 CO2 (R03197, EC 4.1.1.37). Catalysed by uroporphyrinogen decarboxylase: ABE65_003670.
Step 7: Coproporphyrinogen III => Coproporphyrin III. Coproporphyrinogen III + 3 Oxygen <=> Coproporphyrin III + 3 Hydrogen peroxide (R04178, EC 1.3.3.15). Catalysed by protoporphyrinogen/coproporphyrinogen III oxidase: ABE65_003680.
Step 8: Coproporphyrin III => Fe-coproporphyrin III. Fe-coproporphyrin III + 2 H+ <=> Coproporphyrin III + Fe2+ (R11329, EC 4.99.1.9). Catalysed by protoporphyrin/coproporphyrin ferrochelatase: ABE65_003675.
Step 9: Fe-coproporphyrin III => Heme. Fe-coproporphyrin III + 2 Hydrogen peroxide <=> Heme + 2 CO2 + 4 H2O (R11522, EC 1.3.98.5). Catalysed by hydrogen peroxide-dependent heme synthase: ABE65_020435.

Reaction sequence 2
Step 1: L-Glutamyl-tRNA(Glu) => (S)-4-Amino-5-oxopentanoate. Reaction R04109 (ABE65_015085), as in step 1 of reaction sequence 1.
Step 2: (S)-4-Amino-5-oxopentanoate => 5-Aminolevulinate. Reaction R02272 (ABE65_002630, ABE65_015060), as in step 2 of reaction sequence 1.
Step 3: 5-Aminolevulinate => Porphobilinogen. Reaction R00036 (ABE65_015065), as in step 3 of reaction sequence 1.
Step 4: Porphobilinogen => Hydroxymethylbilane. Reaction R00084 (ABE65_015075), as in step 4 of reaction sequence 1.
Step 5: Hydroxymethylbilane => Uroporphyrinogen III. Reaction R03165 (ABE65_015070), as in step 5 of reaction sequence 1.
Step 6: Uroporphyrinogen III => Precorrin 2. 2 S-Adenosyl-L-methionine + Uroporphyrinogen III <=> 2 S-Adenosyl-L-homocysteine + Precorrin 2 (R03194, EC 2.1.1.107). Catalysed by uroporphyrin-III C-methyltransferase: ABE65_010030.
Step 7: Precorrin 2 => Sirohydrochlorin. Precorrin 2 + NAD+ <=> Sirohydrochlorin + NADH + H+ (R03947, EC 1.3.1.76). Catalysed by precorrin-2 dehydrogenase: ABE65_010020.
Step 8: Sirohydrochlorin => Siroheme. Siroheme + 2 H+ <=> Fe2+ + Sirohydrochlorin (R02864, EC 4.99.1.4). Catalysed by sirohydrochlorin ferrochelatase: ABE65_010025.

Reaction sequence 3 (genes listed for only part of it)
Step 1: L-Glutamate => L-Glutamyl-tRNA(Glu). Reaction R05578. No gene is listed for this step.
Step 2: L-Glutamyl-tRNA(Glu) => (S)-4-Amino-5-oxopentanoate. Reaction R04109 (ABE65_015085), as in step 1 of reaction sequence 1.
Step 3: (S)-4-Amino-5-oxopentanoate => 5-Aminolevulinate. Reaction R02272 (ABE65_002630, ABE65_015060), as in step 2 of reaction sequence 1.
Step 4: 5-Aminolevulinate => Porphobilinogen. Reaction R00036 (ABE65_015065), as in step 3 of reaction sequence 1.
Step 5: Porphobilinogen => Hydroxymethylbilane. Reaction R00084 (ABE65_015075), as in step 4 of reaction sequence 1.
Step 6: Hydroxymethylbilane => Uroporphyrinogen III. Reaction R03165 (ABE65_015070), as in step 5 of reaction sequence 1.
Step 7: Uroporphyrinogen III => Coproporphyrinogen III. Reaction R03197 (ABE65_003670), as in step 6 of reaction sequence 1.
Step 8: Coproporphyrinogen III => Protoporphyrinogen IX. Reaction R03220 or R06895. No gene is listed for this step.
Step 9: Protoporphyrinogen IX => Protoporphyrin. Protoporphyrinogen IX + 3 Oxygen <=> Protoporphyrin + 3 Hydrogen peroxide (R03222, EC 1.3.3.4). Catalysed by protoporphyrinogen/coproporphyrinogen III oxidase: ABE65_003680.
Step 10: Protoporphyrin => Heme. Protoporphyrin + Fe2+ <=> Heme + 2 H+ (R00310, EC 4.98.1.1). Catalysed by protoporphyrin/coproporphyrin ferrochelatase: ABE65_003675.

Further reactions
  Cob(II)yrinate a,c diamide => Adenosyl cobyrinate a,c diamide. 2 ATP + 2 Cob(II)yrinate a,c diamide + [Reduced NADPH---hemoprotein reductase] <=> 2 Triphosphate + 2 Adenosyl cobyrinate a,c diamide + [Oxidized NADPH---hemoprotein reductase] (R12184, EC 2.5.1.17). Catalysed by cob(I)alamin adenosyltransferase: ABE65_002695.
  Cob(I)yrinate a,c diamide => Adenosyl cobyrinate a,c diamide. Cob(I)yrinate a,c diamide + ATP <=> Adenosyl cobyrinate a,c diamide + Triphosphate (R05220, EC 2.5.1.17). Catalysed by cob(I)alamin adenosyltransferase: ABE65_002695.
  Uroporphyrinogen I => Coproporphyrinogen I. Uroporphyrinogen I <=> Coproporphyrinogen I + 4 CO2 (R04972, EC 4.1.1.37). Catalysed by uroporphyrinogen decarboxylase: ABE65_003670.
  Fe2+ => Fe3+. Oxygen + 4 Fe2+ + 4 H+ <=> 4 Fe3+ + 2 H2O (R00078, EC 1.16.3.1). Catalysed by bacterioferritin: ABE65_003635.
  Heme => Heme O. Heme + H2O + trans,trans-Farnesyl diphosphate <=> Heme O + Diphosphate (R07411, EC 2.5.1.141). Catalysed by heme o synthase: ABE65_007950, ABE65_010700.
  Heme O => Heme A. Heme O + H2O + 2 Acceptor <=> Heme A + 2 Reduced acceptor (R07412, EC 1.17.99.9). Catalysed by heme a synthase: ABE65_007945.
  Cob(I)alamin => Cobamide coenzyme. ATP + Cob(I)alamin <=> Triphosphate + Cobamide coenzyme (R01492, EC 2.5.1.17). Catalysed by cob(I)alamin adenosyltransferase: ABE65_002695.
  Cobinamide => Adenosyl cobinamide. ATP + Cobinamide <=> Triphosphate + Adenosyl cobinamide (R07268, EC 2.5.1.17). Catalysed by cob(I)alamin adenosyltransferase: ABE65_002695.

The pathway described above: Porphyrin metabolism - Fictibacillus phosphorivorans
KEGG pathway fpn00860
Class: Metabolism > Metabolism of cofactors and vitamins

Modules complete in this genome
  Siroheme biosynthesis, glutamyl-tRNA => siroheme (M00846)
  Heme biosynthesis, bacteria, glutamyl-tRNA => coproporphyrin III => heme (M00926)
